SUMOylation of DNA replication proteins

Organism: Bos taurus
Source: Reactome R-BTA-4615885

Inferred computationally, by protein orthology, from the curated human pathway; names of forms and residue numbers follow that pathway's proteins.

References, PMID: 22918591, 22732495, 17031663, 16368276, 22812528

Part of: SUMO E3 ligases SUMOylate target proteins

Steps (the source gives no order):

Step 1. SUMOylation of PCNA with SUMO1
Reaction: 3 SUMO1:C93-UBE2I + PCNA => 3 UBE2I + monoSUMO1-K164,K254,K-PCNA
Takes place in: nucleoplasm
Catalysed by: SUMO1:C93-UBE2I, SUMO transferase activity (active unit: UBE2I)
Where:
  SUMO1:C93-UBE2I = complex of Homologues of UBE2I-G97-SUMO1, SUMO1-C93-UBE2I
  Homologues of UBE2I-G97-SUMO1 = any of UBE2I-G97-SUMO1 homologue A0A3Q1M137, UBE2I-G97-SUMO1 homologue A0A3Q1M4Y4
  UBE2I-G97-SUMO1 homologue A0A3Q1M137: with S-(glycyl)-L-cysteine (Cys-Gly) at 97
  UBE2I-G97-SUMO1 homologue A0A3Q1M4Y4: with S-(glycyl)-L-cysteine (Cys-Gly) at 97
  SUMO1-C93-UBE2I: with S-(glycyl)-L-cysteine (Cys-Gly) at 93
  monoSUMO1-K164,K254,K-PCNA: with sumoylated lysine at 164, sumoylated lysine at 254, sumoylated lysine
References, PMID: 25114211, 15989970, 21167178, 22457066, 15931174
Follows, from another pathway: Transfer of SUMO1 from E1 to UBE2I (UBC9) (in SUMO is transferred from E1 to E2 (UBE2I, UBC9))

Step 2. SUMOylation of TOP2B with SUMO1
Reaction: SUMO1:C93-UBE2I + TOP2B => UBE2I + monoSUMO1-K-TOP2B
Takes place in: nucleoplasm
Catalysed by: SUMO1:C93-UBE2I, SUMO transferase activity (active unit: UBE2I)
Where:
  monoSUMO1-K-TOP2B: with sumoylated lysine
References, PMID: 10862613, 12832072
Follows, from another pathway: Transfer of SUMO1 from E1 to UBE2I (UBC9) (in SUMO is transferred from E1 to E2 (UBE2I, UBC9))

Step 3. PIAS4 SUMOylates TOP2A with SUMO2,3
Reaction: 2 UBE2I:SUMO2,UBE2I:SUMO3 + TOP2A => 2 UBE2I + polySUMO2,3-TOP2A
Takes place in: nucleoplasm
Catalysed by: PIAS4, SUMO transferase activity
Where:
  UBE2I:SUMO2,UBE2I:SUMO3 = any of SUMO2:UBE2I, SUMO3:UBE2I
  SUMO2:UBE2I = complex of UBE2I-G93-SUMO2, SUMO2-C93-UBE2I
  UBE2I-G93-SUMO2: with S-(glycyl)-L-cysteine (Cys-Gly) at 93
  SUMO2-C93-UBE2I: with S-(glycyl)-L-cysteine (Cys-Gly) at 93
  SUMO3:UBE2I = complex of UBE2I-G92-SUMO3, SUMO3-C93-UBE2I
  UBE2I-G92-SUMO3: with S-(glycyl)-L-cysteine (Cys-Gly) at 92
  SUMO3-C93-UBE2I: with S-(glycyl)-L-cysteine (Cys-Gly) at 93
  polySUMO2,3-TOP2A: with sumoylated lysine
References, PMID: 25114211, 17183683, 24782567, 18381449

Step 4. RANBP2 SUMOylates CDCA8 (Borealin) and PIAS3 SUMOylates AURKB (Aurora-B)
Reaction: 2 UBE2I:SUMO2,UBE2I:SUMO3 [nucleoplasm] + Chromosome passenger complex [nucleoplasm] => SUMO2,3:Chromosome passenger complex [cytosol] + 4 UBE2I [cytosol]
Catalysed by: PIAS3 [nucleoplasm], SUMO transferase activity | RANBP2:RANGAP1-SUMO1:UBE2I:Nuclear Pore Complex (NPC) [nuclear envelope], SUMO transferase activity (active unit: RANBP2)
Where:
  Chromosome passenger complex = complex of CDCA8, BIRC5, AURKB, INCENP
  SUMO2,3:Chromosome passenger complex = complex of polySUMO2,3-CDCA8, polySUMO2,3-K202-AURKB, BIRC5, INCENP
  polySUMO2,3-CDCA8: with sumoylated lysine
  polySUMO2,3-K202-AURKB: with sumoylated lysine at 202
  RANBP2:RANGAP1-SUMO1:UBE2I:Nuclear Pore Complex (NPC) = complex of 16 NUP42, 16 NUP85, 8 RANBP2:RANGAP1-SUMO1:UBE2I, 32 NUP50, 8 NUP214, 32 NUP155, 8 POM121C, 8 NUP188, 32 NUP88, Nup107 Complex, Nup62 Complex, 48 RAE1, 8 NUP98-4, 32 NUP93, 8 AAAS(1-546), 16 Ghost homologue of TPR, 16 NUP205, 16 NUP210, 16 SEH1L-2, 8 NUP153, 24 NDC1, 16 NUP43, 16 NUP35
  RANBP2:RANGAP1-SUMO1:UBE2I = complex of RANGAP1 {sumoylated lysine at 524}, UBE2I, RANBP2
  Nup107 Complex = complex of 16 NUP133, 16 NUP37, 32 NUP107, 16 NUP98-3, 8 NUP160
  Nup62 Complex = complex of NUP58-1, NUP54, NUP62
References, PMID: 22464730, 25218447, 21554500, 20663916, 18946085

Step 5. SUMOylation of TOP1 with SUMO1
Reaction: TOP1 + SUMO1:C93-UBE2I => UBE2I + monoSUMO1-K117-TOP1
Takes place in: nucleoplasm
Catalysed by: SUMO1:C93-UBE2I, SUMO transferase activity (active unit: UBE2I)
Where:
  monoSUMO1-K117-TOP1: with sumoylated lysine at 117
References, PMID: 25114211, 10759568, 12149243, 11709553
Follows, from another pathway: Transfer of SUMO1 from E1 to UBE2I (UBC9) (in SUMO is transferred from E1 to E2 (UBE2I, UBC9))

Step 6. SUMOylation of TOP2A with SUMO1
Reaction: SUMO1:C93-UBE2I + TOP2A => UBE2I + monoSUMO1-K-TOP2A
Takes place in: nucleoplasm
Catalysed by: SUMO1:C93-UBE2I, SUMO transferase activity (active unit: UBE2I)
Where:
  monoSUMO1-K-TOP2A: with sumoylated lysine
References, PMID: 18394993, 25114211, 10862613, 19596686
Follows, from another pathway: Transfer of SUMO1 from E1 to UBE2I (UBC9) (in SUMO is transferred from E1 to E2 (UBE2I, UBC9))

Members (43): A0A3Q1M137, A0A3Q1M4Y4, AAAS, AURKB, BIRC5, CDCA8, INCENP, NDC1, NUP107, NUP133, NUP153, NUP155, NUP160, NUP188, NUP205, NUP210, NUP214, NUP35, NUP37, NUP42, NUP43, NUP50, NUP54, NUP58, NUP62, NUP85, NUP88, NUP93, NUP98, PCNA, PIAS3, PIAS4, POM121C, RAE1, RANBP2, RANGAP1, SEH1L, SUMO2, SUMO3, TOP1, TOP2A, TOP2B, UBE2I